Organism: Trifolium pratense

Inferred computationally, by protein orthology, from the curated rice pathway; names of forms and residue numbers follow that pathway's proteins.

Steps (the source gives no order):

Step 1. Arsenite import by aquaporins
Equation: arsenite(3-) [extracellular region] => arsenite(3-) [cytosol]
Enzyme or catalyst: Aquaporins [plasma membrane], arsenite transmembrane transporter activity
Where:
  Aquaporins = any of Homologues of NIP1;1, Tp57577_TGAC_v2_gene33609, Tp57577_TGAC_v2_gene17054, Homologues of PIP2;4, Tp57577_TGAC_v2_gene38540
  Homologues of NIP1;1 = any of Tp57577_TGAC_v2_gene6768, Tp57577_TGAC_v2_gene4455, Tp57577_TGAC_v2_gene26220, LOC123917408, LOC123897621
  Homologues of PIP2;4 = any of Tp57577_TGAC_v2_gene15541, Tp57577_TGAC_v2_gene11632

Step 2. Arsenite import by NRAMP1
Equation: arsenite(3-) [extracellular region] => arsenite(3-) [cytosol]
Enzyme or catalyst: Homologues of NRAMP1 [plasma membrane], arsenite transmembrane transporter activity
Where:
  Homologues of NRAMP1 = any of Tp57577_TGAC_v2_gene13473, Tp57577_TGAC_v2_gene13472

Step 3. Conversion of As(V) to As(III)
Equation: arsenate + GSH => GSSG + arsenite(3-)
Location: cytosol
Enzyme or catalyst: Homologues of HAC1;1, arsenate reductase (glutaredoxin) activity (EC 1.20.4.1)
Where:
  arsenate = arsenic acid
  GSH = glutathionate(1-)
  GSSG = glutathione disulfide(2-)
  Homologues of HAC1;1 = any of Tp57577_TGAC_v2_gene31335, Tp57577_TGAC_v2_gene31338, Tp57577_TGAC_v2_gene19479, Tp57577_TGAC_v2_gene31341

Step 4. DMAA import
Equation: DMAA [extracellular region] => DMAA [cytosol]
Enzyme or catalyst: Tp57577_TGAC_v2_gene33609 [plasma membrane], obsolete inorganic molecular entity transmembrane transporter activity
Where:
  DMAA = dimethylarsinic acid

Step 5. MMAA import
Equation: MMAA [extracellular region] => MMAA [cytosol]
Where:
  MMAA = methylarsonic acid

Step 6. Sequesteration of As(III)
Equation: As(III)-PC [cytosol] => As(III)-PC [plant-type vacuole]
Enzyme or catalyst: Homologues of ABCC1 [plant-type vacuole membrane], ATPase-coupled arsenite transmembrane transporter activity (EC 7.3.2.7)
Where:
  As(III)-PC = complex of GSH, arsenite(3-)
  Homologues of ABCC1 = any of LOC123895724, LOC123916917

Genes (18): LOC123895724, LOC123897621, LOC123916917, LOC123917408, Tp57577_TGAC_v2_gene11632, Tp57577_TGAC_v2_gene13472, Tp57577_TGAC_v2_gene13473, Tp57577_TGAC_v2_gene15541, Tp57577_TGAC_v2_gene17054, Tp57577_TGAC_v2_gene19479, Tp57577_TGAC_v2_gene26220, Tp57577_TGAC_v2_gene31335, Tp57577_TGAC_v2_gene31338, Tp57577_TGAC_v2_gene31341, Tp57577_TGAC_v2_gene33609, Tp57577_TGAC_v2_gene38540, Tp57577_TGAC_v2_gene4455, Tp57577_TGAC_v2_gene6768

These steps make up the pathway: Arsenic uptake and detoxification
Plant Reactome R-TPR-9618218; GO: arsenate ion transmembrane transport (GO:1901684)

Parent pathway: Response to heavy metals